putrescine biosynthesis III

Organism: Kalanchoe fedtschenkoi
Source: KfedtschenkoiCyc enzyme list, placed on PMN pathways by enzyme name (computationally predicted pathway/genome database)

Identifier: PWY-46
Synonyms: ODC pathway
Pathway class: Putrescine Biosynthesis
Part of: superpathway of polyamine biosynthesis II
Linked pathways: putrescine -> spermidine biosynthesis I
Evidence in the reference record: experimental

Summary (from the reference record of this pathway):
General Backround The polyamines (the most common of which are putrescine, spermidine, and spermine) are a group of positively charged organic polycations that are involved in many biological processes, including binding to nucleic acids, stabilizing membranes, and stimulating several enzymes [PMID 3157043, 4873311, 1409623, 2185470]. While it is clear that polyamines are essential for normal cell growth, we still do not fully understand their specific molecular functions in vivo [PMID 3157043]. putrescine and spermidine are found in all life forms, and spermine is found mostly in eukaryotes. putrescine can be formed either directly from L-ornithine by ornithine decarboxylase (ODC) (see putrescine biosynthesis III) or indirectly from L-arginine by arginine decarboxylase (ADC) (see putrescine biosynthesis I and putrescine biosynthesis II). While the ODC pathway was considered the only mammalian pathway for polyamine biosynthesis, recently the presence of the ADC pathway in mammals has been demonstrated [PMID 11804860, 14738999]. In higher plants the presence of both pathways has been known for some time [PMID 11537482]. In bacteria, both pathways are common, and are often found side by side in the same organism [PMID 3157043]. About This Pathway In the ODC pathway putrescine is generated in a single reaction from L-ornithine by the enzyme ornithine decarboxylase. L-ornithine can be decarboxylated into putrescine for two purposes - either anabolically, for the generation of putrescine as a polyamine on its own, or as a precursor of spermidine, or catabolically, as a carbon and nitrogen source. Catabolic L-ornithine degradation is illustrated in the pathway superpathway of ornithine degradation. Enteric bacteria possess two forms of ornithine decarboxylase, a biosynthetic (or constitutive) form (for example, ornithine decarboxylase, biosynthetic), apparently present in all strains of Escherichia coli, and a biodegradative (or inducible) form (for example, ornithine decarboxylase, degradative), which is present in only some strains of Escherichia coli [PMID 3157043, 1939141]. Other organisms, such as Pseudomonas aeruginosa appear to have only a single ornithine decarboxylase, which is regulated in a complex manner to ensure proper expression for both polyamine biosynthesis and catabolism. Biosynthetic ornithine decarboxylase is inhibited by both putrescine and spermidine, and is activated by GTP and other nucleotides [PMID 4370496]. A synthetic compound, difluoromethylornithine, is a very potent mechanism-based (suicide) irreversible inhibitor of most ornithine decarboxylases, which has attracted much attention [PMID 6421528]. Interestingly, the Escherichia coli K-12 enzyme is completely immune to this inhibitor [PMID 6800359]. The formation of putrescine by the catalytic action of ornithine decarboxylase in Saccharomyces cerevisiae has been determined utilizing null mutants of the encoding gene (Δspe1) which are unable to grow but can be rescued by addition of polyamines to the growth medium [PMID 7929015, 7492339]. The regulation of the ornithine decarboxylase activity in yeast has been proposed to occur via an antizyme-like mechanism which controls the degradation of the enzyme [PMID 11535806].

Steps:
1. H2O + L-arginine => urea + L-ornithine (EC 3.5.3.1; ARGINASE-RXN)
   enzyme: arginase, encoded by Kaladp0026s0156
2. L-ornithine + H+ => putrescine + CO2 (EC 4.1.1.17; ORNDECARBOX-RXN)
   no enzyme is linked to this step in the database

Genes (1): Kaladp0026s0156
